MapMan bin: RNA processing > RNA modification > thiolation > CTU1-URM1 pathway > adenylyltransferase (CNX5)
Species: Medicago truncatula
Database: MapMan bin assignment (PLAZA 5.0)
Identifier: 16.5.5.1.3
Parent bin: RNA processing > RNA modification > thiolation > CTU1-URM1 pathway

Genes assigned to this bin (1):
- Medtr5g093580
